Protein homeostasis > ubiquitin-proteasome system > membrane-associated protein degradation > ER-associated protein degradation (ERAD) > substrate processing
Chara braunii, MapMan bin assignment (PLAZA 5.0)

Identifier: 19.2.4.2.3
Parent bin: Protein homeostasis > ubiquitin-proteasome system > membrane-associated protein degradation > ER-associated protein degradation (ERAD)
Child terms with annotated genes: Protein homeostasis > ubiquitin-proteasome system > membrane-associated protein degradation > ER-associated protein degradation (ERAD) > substrate processing > E4 multiubiquitination enzyme (UFD2) (1); Protein homeostasis > ubiquitin-proteasome system > membrane-associated protein degradation > ER-associated protein degradation (ERAD) > substrate processing > ubiquitin-binding adaptor (UFD3) (1); Protein homeostasis > ubiquitin-proteasome system > membrane-associated protein degradation > ER-associated protein degradation (ERAD) > substrate processing > deglycosylating peptide:N-glycanase (PNG1) (1)

Protein homeostasis > ubiquitin-proteasome system > membrane-associated protein degradation > ER-associated protein degradation (ERAD) > substrate processing > E4 multiubiquitination enzyme (UFD2) (1):
CBR_g12108

Protein homeostasis > ubiquitin-proteasome system > membrane-associated protein degradation > ER-associated protein degradation (ERAD) > substrate processing > ubiquitin-binding adaptor (UFD3) (1):
CBR_g24445

Protein homeostasis > ubiquitin-proteasome system > membrane-associated protein degradation > ER-associated protein degradation (ERAD) > substrate processing > deglycosylating peptide:N-glycanase (PNG1) (1):
CBR_g7957
